Biotin biosynthesis in Thalassiosira pseudonana

Class: Cofactor biosynthesis. Proteins placed by automatic annotation (unreviewed entries).

Other members. Genes: THAPSDRAFT_260744 (B8BSQ3), THAPSDRAFT_260757 (B8BSU7), THAPSDRAFT_34585 (B8C5V3)
